Propanoate degradation in Candidatus Protofrankia datiscae

Class: Organic acid metabolism. Proteins placed by automatic annotation (unreviewed entries).

Member: aconitate hydratase (EC 4.2.1.3). Genes: FsymDg_2171 (F8AYZ3)
  citrate = D-threo-isocitrate [RHEA:10336]
Member: methylisocitrate lyase (EC 4.1.3.30). Genes: FsymDg_2692 (F8B5A2)
  (2S,3R)-3-hydroxybutane-1,2,3-tricarboxylate = pyruvate + succinate [RHEA:16809]
Member: 3-isopropylmalate dehydratase (EC 4.2.1.33). Genes: leuC (FsymDg_3707, F8B474)
  (2R,3S)-3-isopropylmalate = (2S)-2-isopropylmalate [RHEA:32287]
